A KEGG organism pathway
Organism: Desmodus rotundus (common vampire bat) (Eukaryotes > Animals > Mammals > Chiroptera)
Projected from a reference pathway through KEGG orthologs, so not all of it need apply to this organism.

Interactions and regulation (reference wiring, genes placed by orthology):
Triiodothyronine indirectly inhibits PRKAA2 group (PRKAA2, PRKAA1, PRKAB1, PRKAB2, PRKAG3, PRKAG2, PRKAG1).
PRKAA2 group indirectly inhibits L-Noradrenaline.
L-Noradrenaline activates ADRB3.
ADRB3 activates GNAS/112303827 [GNAS].
GNAS/112303827 [GNAS] activates ADCY1 group (ADCY1, ADCY2, ADCY3, ADCY4, ADCY5, ADCY6, ADCY7, ADCY8, ADCY9, ADCY10).
ADCY1 group activates 3',5'-Cyclic AMP.
3',5'-Cyclic AMP activates PRKACA/PRKACB.
PRKACA/PRKACB activates PLIN1, LIPE, CREB1 group (CREB1, CREB3L2, CREB3L1, CREB3, CREB3L3, CREB3L4, CREB5), KDM3A/KDM3B and MAP3K5 by phosphorylation.
MAP3K5 activates MAP2K3 by phosphorylation.
MAP2K3 activates MAPK14 group (MAPK14, MAPK13, MAPK12, MAPK11) by phosphorylation.
MAPK14 group activates PPARGC1A and ATF2 by phosphorylation.
ATF2 induces expression of PPARGC1A, FGF21 and ZNF516.
ZNF516 binds KDM1A.
KDM3A/KDM3B binds SMARCA2 group (SMARCA2, SMARCA4, SMARCB1, SMARCC1, SMARCC2, SMARCD3, SMARCD2, SMARCD1, SMARCE1, ACTG1, ACTB, ACTL6A, ACTL6B, ARID1B, ARID1A, DPF3, DPF1, 112307698 [ACTL6A]) and PPARG.
SMARCA2 group binds PPARG.
CREB1 group induces expression of ZNF516.
PLIN1 acts indirectly on LIPE.
Anandamide activates CNR1.
CNR1 inhibits ADCY1 group.
2-Arachidonoylglycerol activates CNR1.
PRDM16 binds ZNF516 and KDM1A.
Nicotine indirectly inhibits PRKAA2 group.
Estradiol-17beta indirectly inhibits PRKAA2 group.
GCG indirectly inhibits PRKAA2 group.
BMP8B indirectly inhibits PRKAA2 group.
FGF21 activates FGFR1.
FGFR1 activates FRS2.
FRS2 activates GRB2.
GRB2 activates SOS1/SOS2.
SOS1/SOS2 activates HRAS group (HRAS, KRAS, NRAS, 112304041 [KRAS]).
HRAS group indirectly activates RPS6KA2 group (RPS6KA2, RPS6KA1, RPS6KA3, RPS6KA6).
RPS6KA2 group inhibits TSC1/TSC2 by phosphorylation.
TSC1/TSC2 inhibits RHEB.
RHEB activates RPTOR, MTOR and MLST8.
MTOR binds MLST8.
MTOR activates RPS6KB1/RPS6KB2 by phosphorylation.
RPS6KB1/RPS6KB2 activates RPS6 by phosphorylation.
RPS6 induces expression of FGF21.
RPTOR binds MTOR.
KLB binds FGFR1.
NPR1 activates 3',5'-Cyclic GMP.
3',5'-Cyclic GMP activates PRKG1/PRKG2.
PRKG1/PRKG2 activates PLIN1, LIPE and MAPK14 group by phosphorylation.
AKT1S1 inhibits RPTOR and MTOR.

Genes:
SDHA (112321014): succinate dehydrogenase [ubiquinone] flavoprotein subunit, mitochondrial [K00234; EC 1.3.5.1]
SDHB (112299141): succinate dehydrogenase [ubiquinone] iron-sulfur subunit, mitochondrial [K00235; EC 1.3.5.1]
SDHC (112298888): succinate dehydrogenase cytochrome b560 subunit, mitochondrial [K00236]
SDHD (112314355): succinate dehydrogenase [ubiquinone] cytochrome b small subunit, mitochondrial [K00237]
112319551: succinate dehydrogenase [ubiquinone] cytochrome b small subunit, mitochondrial-like [K00237]
UQCRFS1 (112296783): cytochrome b-c1 complex subunit Rieske, mitochondrial [K00411; EC 7.1.1.8]
CYTB (17046636): cytochrome b [K00412]
CYC1 (112315682): cytochrome c1, heme protein, mitochondrial [K00413]
UQCRC1 (112309855): cytochrome b-c1 complex subunit 1, mitochondrial isoform X1 [K00414]
UQCRC2 (112304767): cytochrome b-c1 complex subunit 2, mitochondrial [K00415]
UQCRH (112314624): cytochrome b-c1 complex subunit 6, mitochondrial isoform X1 [K00416]
UQCRB (112315581): cytochrome b-c1 complex subunit 7 [K00417]
UQCRQ (112318142): cytochrome b-c1 complex subunit 8 [K00418]
UQCR10 (112310709): cytochrome b-c1 complex subunit 9 [K00419]
UQCR11 (112312414): cytochrome b-c1 complex subunit 10 [K00420]
MGLL (112322745): monoglyceride lipase isoform X1 [K01054; EC 3.1.1.23]
ACSL4 (112296846): long-chain-fatty-acid--CoA ligase 4 isoform X1 [K01897; EC 6.2.1.3]
ACSL5 (112300314): long-chain-fatty-acid--CoA ligase 5 isoform X1 [K01897; EC 6.2.1.3]
ACSL6 (112301613): long-chain-fatty-acid--CoA ligase 6 isoform X1 [K01897; EC 6.2.1.3]
ACSL1 (112306712): long-chain-fatty-acid--CoA ligase 1 [K01897; EC 6.2.1.3]
ACSL3 (112308046): long-chain-fatty-acid--CoA ligase 3 [K01897; EC 6.2.1.3]
ATP8 (17046642): ATP synthase F0 subunit 8 [K02125]
ATP6 (17046618): ATP synthase F0 subunit 6 [K02126]
ATP5PB (112313721): ATP synthase F(0) complex subunit B1, mitochondrial [K02127]
ATP5MC3 (112305812): ATP synthase F(0) complex subunit C3, mitochondrial [K02128]
112309410: ATP synthase F(0) complex subunit C2, mitochondrial [K02128]
ATP5MC1 (112316280): ATP synthase F(0) complex subunit C1, mitochondrial [K02128]
ATP5MC2 (112318265): ATP synthase F(0) complex subunit C2, mitochondrial [K02128]
ATP5ME (112316846): F-type H+-transporting ATPase subunit e [K02129]
ATP5MF (112314842): F-type H+-transporting ATPase subunit f [K02130]
ATP5PF (112306721): ATP synthase-coupling factor 6, mitochondrial [K02131]
ATP5F1A (112322763): LOW QUALITY PROTEIN: ATP synthase subunit alpha, mitochondrial [K02132]
ATP5F1B (112319107): ATP synthase subunit beta, mitochondrial [K02133; EC 7.1.2.2]
ATP5F1D (112312379): ATP synthase subunit delta, mitochondrial [K02134]
112300834: ATP synthase subunit epsilon, mitochondrial-like [K02135]
112300842: ATP synthase subunit epsilon, mitochondrial-like [K02135]
ATP5F1E (112303928): ATP synthase subunit epsilon, mitochondrial [K02135]
ATP5F1C (112322744): ATP synthase subunit gamma, mitochondrial [K02136]
ATP5PO (112305628): ATP synthase subunit O, mitochondrial [K02137]
ATP5PD (112298792): ATP synthase subunit d, mitochondrial [K02138]
ATP5MG (112314380): F-type H+-transporting ATPase subunit g [K02140]
COX1 (17046649): cytochrome c oxidase subunit I [K02256; EC 7.1.1.9]
COX10 (112308429): protoheme IX farnesyltransferase, mitochondrial [K02257; EC 2.5.1.141]
COX11 (112316302): cytochrome c oxidase assembly protein subunit 11 [K02258]
COX15 (112300398): cytochrome c oxidase assembly protein COX15 homolog isoform X1 [K02259; EC 1.17.99.9]
COX17 (112320638): cytochrome c oxidase assembly protein subunit 17 [K02260]
COX2 (17046633): cytochrome c oxidase subunit II [K02261]
COX3 (17046617): cytochrome c oxidase subunit III [K02262]
COX4I1 (112300797): cytochrome c oxidase subunit 4 isoform 1, mitochondrial [K02263]
COX4I2 (112304202): cytochrome c oxidase subunit 4 isoform 2, mitochondrial [K02263]
COX5A (112301898): cytochrome c oxidase subunit 5A, mitochondrial [K02264]
COX5B (112315210): cytochrome c oxidase subunit 5B, mitochondrial [K02265]
COX6A2 (112304878): cytochrome c oxidase subunit 6A2, mitochondrial [K02266]
COX6A1 (112310631): cytochrome c oxidase subunit 6A1, mitochondrial [K02266]
112303723: cytochrome c oxidase subunit 6B1-like [K02267]
COX6B2 (112313525): cytochrome c oxidase subunit 6B2 [K02267]
112318743: cytochrome c oxidase subunit 6B1-like [K02267]
COX6B1 (112320116): cytochrome c oxidase subunit 6B1 [K02267]
112320945: cytochrome c oxidase subunit 6B1-like [K02267]
112304781: cytochrome c oxidase subunit 6C-like [K02268]
COX6C (112315524): cytochrome c oxidase subunit 6C [K02268]
COX7A2L (112297964): cytochrome c oxidase subunit 7A-related protein, mitochondrial [K02270]
COX7A2 (112319300): cytochrome c oxidase subunit 7A2, mitochondrial [K02270]
112320156: cytochrome c oxidase subunit 7A1, mitochondrial isoform X1 [K02270]
COX7B2 (112316645): cytochrome c oxidase subunit 7B2, mitochondrial [K02271]
COX7B (112317931): cytochrome c oxidase subunit 7B, mitochondrial [K02271]
COX7C (112307507): LOW QUALITY PROTEIN: cytochrome c oxidase subunit 7C, mitochondrial [K02272]
COX8A (112317280): cytochrome c oxidase subunit 8A, mitochondrial [K02273]
HRAS (112317099): GTPase HRas isoform X1 [K02833]
RPS6 (112302900): 40S ribosomal protein S6 [K02991]
SOS1 (112297971): son of sevenless homolog 1 isoform X1 [K03099]
SOS2 (112310995): son of sevenless homolog 2 [K03099]
ND1 (17046640): NADH dehydrogenase subunit 1 [K03878; EC 7.1.1.2]
ND2 (17046643): NADH dehydrogenase subunit 2 [K03879; EC 7.1.1.2]
ND3 (17046637): NADH dehydrogenase subunit 3 [K03880; EC 7.1.1.2]
ND4 (17046627): NADH dehydrogenase subunit 4 [K03881; EC 7.1.1.2]
ND4L (17046631): NADH dehydrogenase subunit 4L [K03882; EC 7.1.1.2]
ND5 (17046641): NADH dehydrogenase subunit 5 [K03883; EC 7.1.1.2]
ND6 (17046628): NADH dehydrogenase subunit 6 [K03884; EC 7.1.1.2]
NDUFS1 (112307774): NADH-ubiquinone oxidoreductase 75 kDa subunit, mitochondrial [K03934; EC 7.1.1.2]
NDUFS2 (112298899): NADH dehydrogenase [ubiquinone] iron-sulfur protein 2, mitochondrial [K03935; EC 7.1.1.2]
NDUFS3 (112303379): NADH dehydrogenase [ubiquinone] iron-sulfur protein 3, mitochondrial [K03936; EC 7.1.1.2]
NDUFS4 (112315253): NADH dehydrogenase [ubiquinone] iron-sulfur protein 4, mitochondrial [K03937]
NDUFS5 (112299378): NADH dehydrogenase [ubiquinone] iron-sulfur protein 5 [K03938]
NDUFS6 (112321034): NADH dehydrogenase [ubiquinone] iron-sulfur protein 6, mitochondrial [K03939]
NDUFS7 (112312661): NADH dehydrogenase [ubiquinone] iron-sulfur protein 7, mitochondrial [K03940; EC 7.1.1.2]
NDUFS8 (112317128): NADH dehydrogenase [ubiquinone] iron-sulfur protein 8, mitochondrial [K03941; EC 7.1.1.2]
NDUFV1 (112317410): NADH dehydrogenase [ubiquinone] flavoprotein 1, mitochondrial [K03942; EC 7.1.1.2]
NDUFV2 (112322679): NADH dehydrogenase [ubiquinone] flavoprotein 2, mitochondrial [K03943; EC 7.1.1.2]
NDUFV3 (112306093): NADH dehydrogenase [ubiquinone] flavoprotein 3, mitochondrial isoform X1 [K03944]
112303408: NADH dehydrogenase [ubiquinone] 1 alpha subcomplex subunit 1-like [K03945]
NDUFA1 (112310507): NADH dehydrogenase [ubiquinone] 1 alpha subcomplex subunit 1 [K03945]
NDUFA2 (112318106): NADH dehydrogenase [ubiquinone] 1 alpha subcomplex subunit 2 [K03946]
112305021: NADH dehydrogenase [ubiquinone] 1 alpha subcomplex subunit 3-like [K03947]
NDUFA3 (112321282): NADH dehydrogenase [ubiquinone] 1 alpha subcomplex subunit 3 [K03947]
COXFA4L2 (112319170): NADH dehydrogenase [ubiquinone] 1 alpha subcomplex subunit 4-like 2 [K03948]
COXFA4 (112319834): cytochrome c oxidase subunit NDUFA4 [K03948]
NDUFA5 (112299939): LOW QUALITY PROTEIN: NADH dehydrogenase [ubiquinone] 1 alpha subcomplex subunit 5 [K03949]
NDUFA6 (112321783): NADH dehydrogenase [ubiquinone] 1 alpha subcomplex subunit 6 [K03950]
NDUFA7 (112305159): NADH dehydrogenase [ubiquinone] 1 alpha subcomplex subunit 7 [K03951]
NDUFA8 (112306425): NADH dehydrogenase [ubiquinone] 1 alpha subcomplex subunit 8 [K03952]
NDUFA9 (112313094): NADH dehydrogenase [ubiquinone] 1 alpha subcomplex subunit 9, mitochondrial [K03953]
NDUFA10 (112307837): NADH dehydrogenase [ubiquinone] 1 alpha subcomplex subunit 10, mitochondrial [K03954]
NDUFAB1 (112304755): acyl carrier protein, mitochondrial [K03955]
NDUFA11 (112312492): NADH dehydrogenase [ubiquinone] 1 alpha subcomplex subunit 11 [K03956]
NDUFB1 (112311794): NADH dehydrogenase [ubiquinone] 1 beta subcomplex subunit 1 [K03957]
NDUFB2 (112299902): NADH dehydrogenase [ubiquinone] 1 beta subcomplex subunit 2, mitochondrial [K03958]
NDUFB3 (112307804): NADH dehydrogenase [ubiquinone] 1 beta subcomplex subunit 3 [K03959]
NDUFB4 (112320640): NADH dehydrogenase [ubiquinone] 1 beta subcomplex subunit 4 [K03960]
NDUFB5 (112307720): NADH dehydrogenase [ubiquinone] 1 beta subcomplex subunit 5, mitochondrial [K03961]
NDUFB6 (112304586): NADH dehydrogenase [ubiquinone] 1 beta subcomplex subunit 6 [K03962]
NDUFB7 (112301387): NADH dehydrogenase [ubiquinone] 1 beta subcomplex subunit 7 [K03963]
NDUFB8 (112300388): NADH dehydrogenase [ubiquinone] 1 beta subcomplex subunit 8, mitochondrial isoform X1 [K03964]
NDUFB9 (112315325): NADH dehydrogenase [ubiquinone] 1 beta subcomplex subunit 9 [K03965]
NDUFB10 (112298294): NADH dehydrogenase [ubiquinone] 1 beta subcomplex subunit 10 [K03966]
NDUFC1 (112312496): NADH dehydrogenase [ubiquinone] 1 subunit C1, mitochondrial [K03967]
NDUFC2 (112316078): NADH dehydrogenase [ubiquinone] 1 subunit C2 [K03968]
ADRB3 (112306765): beta-3 adrenergic receptor [K04143]
CNR1 (112297311): cannabinoid receptor 1 isoform X1 [K04277]
PRKACA (112301523): cAMP-dependent protein kinase catalytic subunit alpha [K04345; EC 2.7.11.11]
PRKACB (112309395): cAMP-dependent protein kinase catalytic subunit beta [K04345; EC 2.7.11.11]
FGFR1 (112306733): fibroblast growth factor receptor 1 isoform X1 [K04362; EC 2.7.10.1]
GRB2 (112298645): growth factor receptor-bound protein 2 [K04364]
RPS6KA2 (112297421): ribosomal protein S6 kinase alpha-2 isoform X1 [K04373; EC 2.7.11.1]
RPS6KA1 (112299247): ribosomal protein S6 kinase alpha-1 isoform X1 [K04373; EC 2.7.11.1]
RPS6KA3 (112313403): LOW QUALITY PROTEIN: ribosomal protein S6 kinase alpha-3 [K04373; EC 2.7.11.1]
RPS6KA6 (112315102): ribosomal protein S6 kinase alpha-6 [K04373; EC 2.7.11.1]
MAP3K5 (112297079): mitogen-activated protein kinase kinase kinase 5 [K04426; EC 2.7.11.25]
MAP2K3 (112308621): dual specificity mitogen-activated protein kinase kinase 3 [K04432; EC 2.7.12.2]
MAPK14 (112302047): mitogen-activated protein kinase 14 isoform X1 [K04441; EC 2.7.11.24]
MAPK13 (112302140): mitogen-activated protein kinase 13 [K04441; EC 2.7.11.24]
MAPK12 (112321896): mitogen-activated protein kinase 12 [K04441; EC 2.7.11.24]
MAPK11 (112322057): mitogen-activated protein kinase 11-like [K04441; EC 2.7.11.24]
ATF2 (112305718): cyclic AMP-dependent transcription factor ATF-2 isoform X1 [K04450]
GNAS (112303826): guanine nucleotide-binding protein G(s) subunit alpha isoforms XLas isoform X1 [K04632]
112303827: neuroendocrine secretory protein 55-like [K04632]
RPS6KB1 (112316527): ribosomal protein S6 kinase beta-1 isoform X1 [K04688; EC 2.7.11.1]
RPS6KB2 (112317229): ribosomal protein S6 kinase beta-2 [K04688; EC 2.7.11.1]
GCG (112322296): LOW QUALITY PROTEIN: glucagon [K05259]
ACTG1 (112298712): actin, cytoplasmic 2 [K05692]
ACTB (112319437): actin, cytoplasmic 1 [K05692]
CREB1 (112307981): cyclic AMP-responsive element-binding protein 1 isoform X1 [K05870]
LIPE (112320229): hormone-sensitive lipase [K07188; EC 3.1.1.79]
PRKAA2 (112314641): 5'-AMP-activated protein kinase catalytic subunit alpha-2 [K07198; EC 2.7.11.31]
PRKAA1 (112321079): 5'-AMP-activated protein kinase catalytic subunit alpha-1 isoform X1 [K07198; EC 2.7.11.31]
PRKAB1 (112310730): 5'-AMP-activated protein kinase subunit beta-1 isoform X1 [K07199]
PRKAB2 (112317360): 5'-AMP-activated protein kinase subunit beta-2 isoform X1 [K07199]
PRKAG3 (112307817): 5'-AMP-activated protein kinase subunit gamma-3 isoform X1 [K07200]
PRKAG2 (112308274): 5'-AMP-activated protein kinase subunit gamma-2 isoform X1 [K07200]
PRKAG1 (112318467): 5'-AMP-activated protein kinase subunit gamma-1 [K07200]
PPARGC1A (112316938): peroxisome proliferator-activated receptor gamma coactivator 1-alpha [K07202]
MTOR (112299108): serine/threonine-protein kinase mTOR isoform X1 [K07203; EC 2.7.11.1]
RPTOR (112298706): regulatory-associated protein of mTOR [K07204]
TSC1 (112306281): hamartin [K07206]
TSC2 (112298303): tuberin isoform X1 [K07207]
RHEB (112308268): GTP-binding protein Rheb [K07208]
PRKG1 (112307314): cGMP-dependent protein kinase 1 [K07376; EC 2.7.11.12]
112304041: GTPase KRas [K07827]
KRAS (112318275): LOW QUALITY PROTEIN: GTPase KRas [K07827]
NRAS (112313707): GTPase NRas [K07828]
ADCY1 (112306844): adenylate cyclase type 1 [K08041; EC 4.6.1.1]
ADCY2 (112321008): adenylate cyclase type 2 [K08042; EC 4.6.1.1]
ADCY3 (112297750): adenylate cyclase type 3 [K08043; EC 4.6.1.1]
ADCY4 (112300586): adenylate cyclase type 4 [K08044; EC 4.6.1.1]
ADCY5 (112320488): adenylate cyclase type 5 [K08045; EC 4.6.1.1]
ADCY6 (112318673): adenylate cyclase type 6 isoform X1 [K08046; EC 4.6.1.1]
ADCY7 (112296774): adenylate cyclase type 7 [K08047; EC 4.6.1.1]
ADCY8 (112315487): adenylate cyclase type 8 isoform X1 [K08048; EC 4.6.1.1]
ADCY9 (112298360): adenylate cyclase type 9 [K08049; EC 4.6.1.1]
MLST8 (112298308): target of rapamycin complex subunit LST8 [K08266]
PPARG (112301119): peroxisome proliferator-activated receptor gamma isoform X1 [K08530]
CPT1A (112317040): carnitine O-palmitoyltransferase 1, liver isoform [K08765; EC 2.3.1.21]
CPT2 (112314640): carnitine O-palmitoyltransferase 2, mitochondrial isoform X1 [K08766; EC 2.3.1.21]
PLIN1 (112305920): perilipin-1 [K08768]
NDUFAF3 (112309880): NADH dehydrogenase [ubiquinone] 1 alpha subcomplex assembly factor 3 [K09008]
CREB5 (112306927): cyclic AMP-responsive element-binding protein 5 isoform X1 [K09047]
CREB3L2 (112299769): cyclic AMP-responsive element-binding protein 3-like protein 2 isoform X1 [K09048]
CREB3L1 (112303463): cyclic AMP-responsive element-binding protein 3-like protein 1 isoform X1 [K09048]
CREB3 (112304550): cyclic AMP-responsive element-binding protein 3 isoform X1 [K09048]
CREB3L3 (112312688): cyclic AMP-responsive element-binding protein 3-like protein 3 isoform X1 [K09048]
CREB3L4 (112316383): cyclic AMP-responsive element-binding protein 3-like protein 4 isoform X1 [K09048]
ADCY10 (112297116): adenylate cyclase type 10 [K11265; EC 4.6.1.1]
112307698: actin-like protein 6A [K11340]
ACTL6A (112307706): actin-like protein 6A isoform X1 [K11340]
NDUFB11 (112322448): NADH dehydrogenase [ubiquinone] 1 beta subcomplex subunit 11, mitochondrial [K11351]
NDUFA12 (112321926): NADH dehydrogenase [ubiquinone] 1 alpha subcomplex subunit 12 [K11352]
NDUFA13 (112305228): NADH dehydrogenase [ubiquinone] 1 alpha subcomplex subunit 13 [K11353]
SIRT6 (112312652): LOW QUALITY PROTEIN: NAD-dependent protein deacetylase sirtuin-6 [K11416; EC 2.3.1.286]
KDM1A (112299203): lysine-specific histone demethylase 1A [K11450; EC 1.14.99.66]
SMARCA2 (112299868): SWI/SNF-related matrix-associated actin-dependent regulator of chromatin subfamily A member 2/4 [K11647; EC 5.6.2.-]
SMARCA4 (112301363): SWI/SNF-related matrix-associated actin-dependent regulator of chromatin subfamily A member 2/4 [K11647; EC 5.6.2.-]
SMARCB1 (112301868): SWI/SNF-related matrix-associated actin-dependent regulator of chromatin subfamily B member 1 isoform X1 [K11648]
SMARCC1 (112309485): SWI/SNF-related matrix-associated actin-dependent regulator of chromatin subfamily C [K11649]
SMARCC2 (112318960): SWI/SNF-related matrix-associated actin-dependent regulator of chromatin subfamily C [K11649]
SMARCD3 (112308312): SWI/SNF-related matrix-associated actin-dependent regulator of chromatin subfamily D [K11650]
SMARCD2 (112316273): SWI/SNF-related matrix-associated actin-dependent regulator of chromatin subfamily D [K11650]
SMARCD1 (112318306): SWI/SNF-related matrix-associated actin-dependent regulator of chromatin subfamily D [K11650]
SMARCE1 (112316282): SWI/SNF-related matrix-associated actin-dependent regulator of chromatin subfamily E member 1 [K11651]
ACTL6B (112314747): actin-like protein 6B [K11652]
ARID1B (112297140): AT-rich interactive domain-containing protein 1 [K11653]
ARID1A (112299248): AT-rich interactive domain-containing protein 1 [K11653]
NPR1 (112315464): atrial natriuretic peptide receptor 1 [K12323; EC 4.6.1.2]
NPPA (112299659): natriuretic peptides A [K12334]
NPPB (112299661): natriuretic peptides B [K12335]
FRS2 (112319161): fibroblast growth factor receptor substrate 2 [K12461]
SLC25A20 (112309917): mitochondrial carnitine/acylcarnitine carrier protein [K15109]
SLC25A29 (112311580): mitochondrial basic amino acids transporter isoform X1 [K15109]
KDM3A (112302945): lysine-specific demethylase 3A [K15601; EC 1.14.11.65]
KDM3B (112318036): lysine-specific demethylase 3B [K15601; EC 1.14.11.65]
AKT1S1 (112310069): proline-rich AKT1 substrate 1 [K16184]
BMP8B (112299184): bone morphogenetic protein 8 [K16622]
PNPLA2 (112317241): patatin-like phospholipase domain-containing protein 2 [K16816; EC 3.1.1.3]
COX18 (112322007): cytochrome c oxidase assembly protein COX18, mitochondrial isoform X1 [K17797]
NDUFAF1 (112311932): NADH dehydrogenase [ubiquinone] 1 alpha subcomplex assembly factor 1 [K18159]
NDUFAF2 (112320990): NADH dehydrogenase [ubiquinone] 1 alpha subcomplex assembly factor 2 [K18160]
NDUFAF4 (112296967): NADH dehydrogenase [ubiquinone] 1 alpha subcomplex assembly factor 4 [K18161]
NDUFAF5 (112303837): NADH dehydrogenase [ubiquinone] 1 alpha subcomplex assembly factor 5 [K18162; EC 2.1.1.-]
NDUFAF6 (112315484): NADH dehydrogenase [ubiquinone] 1 alpha subcomplex assembly factor 6 [K18163]
NDUFAF7 (112297835): NADH dehydrogenase [ubiquinone] 1 alpha subcomplex assembly factor 7 [K18164]
COA1 (112301644): cytochrome c oxidase assembly factor 1 [K18173]
COA3 (112298575): cytochrome c oxidase assembly factor 3, animal type [K18175]
COA4 (112315994): cytochrome c oxidase assembly factor 4 [K18177]
COA5 (112315189): cytochrome c oxidase assembly factor 5 [K18178]
COA6 (112306038): cytochrome c oxidase assembly factor 6 [K18179]
COA7 (112314621): cytochrome c oxidase assembly factor 7 [K18180]
COX16 (112311237): cytochrome c oxidase assembly protein subunit 16 [K18182]
COX19 (112319664): cytochrome c oxidase assembly protein subunit 19 [K18183]
COX20 (112318769): cytochrome c oxidase assembly protein subunit 20 [K18184]
PRKG2 (112319697): cGMP-dependent protein kinase 2 isoform X1 [K19477; EC 2.7.11.12]
CPT1B (112321760): carnitine O-palmitoyltransferase 1, muscle isoform isoform X1 [K19523; EC 2.3.1.21]
CPT1C (112310167): carnitine O-palmitoyltransferase 1, brain isoform [K19524; EC 2.3.1.21]
DPF3 (112311905): zinc finger protein neuro-d4/cer-d4 [K22198]
DPF1 (112320119): zinc finger protein neuro-d4/cer-d4 [K22198]
KLB (112316860): beta-klotho isoform X1 [K22404]
PRDM16 (112299628): PR domain zinc finger protein 16 [K22410; EC 2.1.1.367]
ZNF516 (112322729): zinc finger protein 516 [K22411]
FGF21 (112310055): fibroblast growth factor 21 [K22429]
NDUFAF8 (112298808): NADH dehydrogenase [ubiquinone] 1 alpha subcomplex assembly factor 8 [K24726]

Name of this pathway: Thermogenesis - Desmodus rotundus (common vampire bat)
KEGG pathway dro04714
Class: Organismal Systems > Environmental adaptation
